DNA damage response > nucleotide excision repair (NER) > multi-functional TFIIh complex > CAK kinase module > scaffolding subunit TFB3
Trifolium pratense, MapMan bin assignment (PLAZA 5.0)

Identifier: 14.6.3.1.1
Parent bin: DNA damage response > nucleotide excision repair (NER) > multi-functional TFIIh complex > CAK kinase module

Genes assigned to this bin (1):
- TPR.G14135
